Organism: Nitratidesulfovibrio vulgaris Hildenborough, genome GCF_000195755.1 (Thermodesulfobacteriota); 4 of 15 orthologous groups of one pathway present.

- NuoC, NADH:ubiquinone oxidoreductase 27 kD subunit (chain C) (COG0852; EC 7.1.1.2): DVU_RS02095 (WP_010937738.1, 130 aa), DVU_RS10755 (WP_010939565.1, 181 aa)
  a ubiquinone + NADH + 5 H(+)(in) = a ubiquinol + NAD(+) + 4 H(+)(out)
- NuoL, Membrane H+-translocase/NADH:ubiquinone oxidoreductase subunit 5 (chain L)/Multisubunit Na+/H+ antiporter, MnhA subunit (COG1009; EC 7.1.1.2): DVU_RS02110 (WP_010937741.1, 648 aa)
  a ubiquinone + NADH + 5 H(+)(in) = a ubiquinol + NAD(+) + 4 H(+)(out)
- NuoI, Formate hydrogenlyase subunit 6/NADH:ubiquinone oxidoreductase 23 kD subunit (chain I) (COG1143; EC 7.1.1.2): DVU_RS02085 (WP_010937736.1, 133 aa), DVU_RS02405 (WP_014524245.1, 452 aa), DVU_RS09155 (WP_010939217.1, 147 aa), DVU_RS10750 (WP_010939564.1, 211 aa), DVU_RS14225 (WP_010940284.1, 1215 aa), DVU_RS15720 (WP_010940606.1, 77 aa)
  a ubiquinone + NADH + 5 H(+)(in) = a ubiquinol + NAD(+) + 4 H(+)(out)
- NuoF, NADH:ubiquinone oxidoreductase, NADH-binding 51 kD subunit (chain F) (COG1894; EC 7.1.1.2): DVU_RS08420 (WP_010939060.1, 673 aa)
  a ubiquinone + NADH + 5 H(+)(in) = a ubiquinol + NAD(+) + 4 H(+)(out)
Not found in this genome: NuoB (COG0377), NuoD (COG0649), NuoK (COG0713), NuoA (COG0838), NuoJ (COG0839), NuoH (COG1005), NuoN (COG1007), NuoM (COG1008), NuoG (COG1034), NuoE (COG1905), NDUFA12 (COG3761)

Pathway or system: NADH dehydrogenase.
